TCA cycle in Bacteroides thetaiotaomicron VPI-5482

Genome GCF_000011065.1 (Bacteroidota); 11 of 16 orthologous groups present.

- GltA, Citrate synthase (COG0372; EC 2.3.3.16): BT_RS10490 (WP_008766471.1, 447 aa)
- AcnA, Aconitase A (COG1048; EC 4.2.1.3): BT_RS10500 (WP_011108124.1, 747 aa)
- Icd, Isocitrate dehydrogenase (COG0538; EC 1.1.1.42): BT_RS10495 (WP_011108123.1, 396 aa)
- LeuB, Isocitrate dehydrogenase (COG0473; EC 1.1.1.42): BT_RS09405 (WP_008767701.1, 353 aa)
- SucD, Succinyl-CoA synthetase, alpha subunit (COG0074; EC 6.2.1.5): BT_RS03935 (WP_008765646.1, 286 aa)
- SucC, Succinyl-CoA synthetase, beta subunit (COG0045; EC 6.2.1.5): BT_RS03940 (WP_008765647.1, 376 aa)
- SdhA, Succinate dehydrogenase, flavoprotein subunit (COG1053; EC 1.3.5.1): BT_RS15490 (WP_008761732.1, 659 aa)
- SdhB/FrdB, Succinate dehydrogenase, Fe-S protein subunit (COG0479; EC 1.3.5.1): BT_RS15495 (WP_008761731.1, 251 aa)
- TtdA, Fumarate hydratase class I, N-terminal domain (COG1951; EC 4.2.1.2): BT_RS11410 (WP_008759583.1, 544 aa)
- FumA, Fumarate hydratase class I, C-terminal domain (COG1838; EC 4.2.1.2): BT_RS11410 (WP_008759583.1, 544 aa)
- Mdh, Malate dehydrogenase (COG0039; EC 1.1.1.37): BT_RS12700 (WP_008763609.1, 333 aa), BT_RS19740 (WP_008760830.1, 313 aa)
Not found in this genome: AcnB (COG1049), IcdM (COG2838), SucA (COG0567), FumC (COG0114), AllD (COG2055)
